Organism: Zoysia japonica ssp. nagirizaki
Source: MapMan bin assignment (PLAZA 5.0)

Genes assigned to this bin (1):
- Zjn_sc00067.1.g03240.1.am.mkhc

MapMan bin: Vesicle trafficking > ER export trafficking > vesicle tethering > TRAPP-I tethering complex > component TRAPPC4/TRS23
Identifier: 22.1.3.1.4
Parent bin: Vesicle trafficking > ER export trafficking > vesicle tethering > TRAPP-I tethering complex
